Organism: Halosimplex carlsbadense 2-9-1. Proteins placed by automatic annotation (unreviewed entries).

Sub-pathway: UDP-N-acetyl-alpha-D-glucosamine from N-acetyl-alpha-D-glucosamine 1-phosphate
Step 1 of 1: UDP-N-acetylglucosamine diphosphorylase (EC 2.7.7.23); glucosamine-1-phosphate N-acetyltransferase (EC 2.3.1.157). Genes: C475_15603 (M0CK95), C475_13522 (M0CPE6)
  N-acetyl-alpha-D-glucosamine 1-phosphate + UTP + H(+) = UDP-N-acetyl-alpha-D-glucosamine + diphosphate [RHEA:13509]
  alpha-D-glucosamine 1-phosphate + acetyl-CoA = N-acetyl-alpha-D-glucosamine 1-phosphate + CoA + H(+) [RHEA:13725]

Pathway: UDP-N-acetyl-alpha-D-glucosamine biosynthesis (nucleotide-sugar biosynthesis) in Halosimplex carlsbadense 2-9-1.
